Sphingolipid metabolism in unclassified Clostridiales 4 (metagenomic species pangenome msp_0727)
Subsystem of Gut microbiome atlas model msp_0727, a genome-scale metabolic model of unclassified Clostridiales 4 (metagenomic species pangenome msp_0727). It holds 7 reactions.
The model file names no subsystems; reactions are grouped by the subsystem or pathway that their identifiers have in BiGG, VMH, KEGG or MetaCyc, so a group may be only a fragment of its pathway.

- H2O + Sphingomyelin → Ceramide + Phosphocholine in the cytosol. Sphingomyelin cholinephosphohydrolase (EC 3.1.4.12), no gene assigned.
- NADPH + H+ + 3-Dehydrosphinganine → NADP + Sphinganine in the cytosol. Sphinganine:NADP+ 3-oxidoreductase (EC 1.1.1.102), no gene assigned.
- H2O + LacCer → beta D-Galactose + Glucocerebroside in the cytosol. beta-D-Galactosyl-1,4-beta-D-glucosylceramide galactohydrolase (EC 3.2.1.23), no gene assigned.
- H2O + GM4 → Neu5Ac + Cerebroside in the cytosol. Acylneuraminyl hydrolase (EC 3.2.1.18), no gene assigned.
- H2O + Sulfatide → Sulfate + H+ + Cerebroside in the cytosol. Sulfatide sulfohydrolase (EC 3.1.6.1, 3.1.6.8), no gene assigned.
- H2O + LacCer → Galactose + Glucocerebroside in the cytosol. beta-D-Galactosyl-1,4-beta-D-glucosylceramide galactohydrolase (EC 3.2.1.23), no gene assigned.
- H2O + Digalactosylceramide → Galactose + Cerebroside in the cytosol. Digalactosylceramide galactohydrolase (EC 3.2.1.22), no gene assigned.